Hexuronide and Hexuronate Degradation (SMP0438320, PW454011)

Organism: Neisseria cinerea ATCC 14685
Category: Metabolite Pathway / Metabolic
Propagated by homology from SMP0000854

Reactions among these elements
1. D-glucopyranuronate => aldehydo-D-glucuronate

Compounds and other labels in the diagram
2-Keto-3-deoxy-6-phosphogluconic acid; 2-Keto-3-deoxy-D-gluconic acid; Adenosine diphosphate; Adenosine triphosphate; aldehydo-D-galacturonate; aldehydo-D-glucuronate; aldehydo-L-galactonate; Benzyl alcohol; Bilirubin diglucuronide; D-Altronate; D-fructuronate; D-glucopyranuronate; D-Glyceraldehyde 3-phosphate; D-mannonate; D-tagaturonate; Hydrogen Ion; NAD; NADH; Protein; Pyruvic acid; Water; Zinc (II) ion

Summary
Beta-D-glucuronosides, D-glucuronate and D-fructuronate can be used as a source of carbon for E.coli. They are imported into E.coli's periplasmic space by membrane-associated protein (UidC/gusC), and are further imported into cytoplasm by hydrogen symporter. Beta-glucuronides undergoes hydrolysis by beta-D-glucuronidase to form D-glucuronate. D-glucuronate is isomerized by D-glucuronate isomerase to form D-fructuronate. D-fructuronate is further reduced to D-mannonate by D-mannonate oxidoreductase. D-mannonate dehydratase dehydrated to yield 2-dehydro-3-deoxy-D-gluconate. At this point, a common enzyme, 2-keto-3-deoxygluconokinase, phosphorylates 2-dehydro-3-deoxy-D-gluconate to yield 2-dehydro-3-deoxy-D-gluconate-6-phosphate. This product is then process by KHG/KDPG aldolase which in turn produces D-Glyceraldehyde 3-phosphate and Pyruvic Acid which then go into their respective sub pathways: glycolysis and pyruvate dehydrogenase. The pathway can also start from 3 other points: a hydrogen ion symporter (gluconate/fructuronate transporter GntP) of D-fructuronate, a hydrogen ion symporter (Hexuronate transporter) of aldehydo-D-galacturonate that spontaneously turns into D-tagaturonate. This compound can also be obtained by the reaction of aldehydo-L-galactonate with a NAD dependent l-galactonate oxidoreductase resulting in the release of NADH, hydrogen ion. Tagaturonate then undergoes an NADH-dependent reduction to D-altronate through an altronate oxidoreductase. D-altronate undergoes dehydration to yield 2-dehydro-3-deoxy-D-gluconate, the third and last point where the reaction can start from a hydrogen symporter of a 2-dehydro-3-deoy-D-gluconate.